Organism: Brachypodium distachyon
Source: BrachypodiumCyc table of 20230103 (computationally predicted pathway/genome database)

Steps:
1. D-ribose 5-phosphate + ATP => H+ + 5-phospho-α-D-ribose 1-diphosphate + AMP (EC 2.7.6.1)
   enzyme: ribose-phosphate diphosphokinase, encoded by Bradi1g35940, Bradi1g78697, Bradi2g48590, Bradi3g02680, Bradi3g53290

Genes (5): Bradi1g35940, Bradi1g78697, Bradi2g48590, Bradi3g02680, Bradi3g53290

The pathway described above is: PRPP biosynthesis

Identifier: PWY0-662
Synonyms: 5-phosphoribosyl 1-pyrophosphate biosynthesis
Pathway class: Sugar Phosphate Biosynthesis
Linked pathways: D-ribose 5-phosphate -> pentose phosphate pathway (non-oxidative branch) I -> ribose phosphorylation
Evidence in the reference record: experimental

Summary (from the reference record of this pathway):
General background: Phosphoribosyl-α-1-diphosphate (PRPP) is the starting point for the de novo biosynthesis of purines (see DENOVOPURINE3-PWY, superpathway of purine nucleotides de novo biosynthesis I) and histidine biosynthesis and is the phosphoribosyl donor involved in the biosynthesis and salvage of pyrimidines (see UMP biosynthesis, pyrimidine salvage pathway) and tryptophan biosynthesis. Therefore PRPP synthases catalyzing PRPP are believed to be essential for all free living organisms [PMID 15820655]. PRPP may be synthesized from ribose 5-phosphate by PRPP synthase or, alternately, by the enzymes phosphopentomutase, ribose 1-phosphokinase (putative), and ribose 1,5-bisphosphokinase as shown in E. coli [PMID 12700258]. About the pathway: The PRPP synthases catalyzing the formation of PRPP from ribose 5-phosphate (RPP) can be divided into two classes. Class 1 comprises the 'classical' PRPP synthases requiring inorganic phosphate (Pi) for maximal activity. Class 2 is a recently discovered novel group of PRPP synthases which do not need Pi for activity, exhibit a low specificity for diphosphoryl donors and lack allosteric regulation [PMID 11278632] [PMID 11604537]. The genes encoding four isoforms of 5-phospho-D-ribosyl alpha-1-diphosphate synthase, i.e. PRPP synthases 1 to 4 have been identified in Arabidopsis thaliana and partially characterized. PRPP synthases 1 and 2 belong to the classic class I and reach maximal activity only when provided with Pi whereas PRPP synthases 3 and 4 were independent of Pi for activity [PMID 10082968]. The occurrence of those two classes of PRPP synthases in plants has been discussed as a functional redundancy that may support the PRPP formation over a wide range and more independent of intracellular Pi concentrations.
